Organism: Glacieibacterium frigidum. Proteins placed by automatic annotation (unreviewed entries).

Sub-pathway: L-kynurenine from L-tryptophan
Step 1 of 2: tryptophan 2,3-dioxygenase (EC 1.13.11.11). Genes: kynA (FMM06_06495, A0A552UHW6)
  L-tryptophan + O2 = N-formyl-L-kynurenine [RHEA:24536]

Pathway: L-tryptophan degradation via kynurenine pathway (amino-acid degradation) in Glacieibacterium frigidum.
